L-serine biosynthesis in Caballeronia arationis

Class: Amino-acid biosynthesis. Proteins placed by automatic annotation (unreviewed entries).

Sub-pathway: L-serine from 3-phospho-D-glycerate
Step 2 of 3: phosphoserine transaminase (EC 2.6.1.52). Genes: serC (SAMN05446927_4198, A0A7Z7I7X9)
  O-phospho-L-serine + 2-oxoglutarate = 3-phosphooxypyruvate + L-glutamate [RHEA:14329]
  4-(phosphooxy)-L-threonine + 2-oxoglutarate = (R)-3-hydroxy-2-oxo-4-phosphooxybutanoate + L-glutamate [RHEA:16573]
Step 3 of 3: phosphoserine phosphatase (EC 3.1.3.3). Genes: SAMN05446927_5154 (A0A7Z7I9Y7)
  O-phospho-D-serine + H2O = D-serine + phosphate [RHEA:24873]
  O-phospho-L-serine + H2O = L-serine + phosphate [RHEA:21208]
